Pathway: Alanine, aspartate and glutamate metabolism - Nocardioides lacus
KEGG pathway nlb00250
Organism: Nocardioides lacus (Prokaryotes > Bacteria > Actinomycetota > Nocardioides)
Projected from a reference pathway through KEGG orthologs, so not all of it need apply to this organism.
Only part of this genome's gene assignments is listed here.
Class: Metabolism > Amino acid metabolism

[Reactions]
  4-Aminobutanoate <=> Succinate semialdehyde. 4-Aminobutanoate + 2-Oxoglutarate <=> Succinate semialdehyde + L-Glutamate (R01648, EC 2.6.1.19). Catalysed by 4-aminobutyrate aminotransferase / (S)-3-amino-2-methylpropionate transaminase / 5-aminovalerate transaminase: gabT (P5P86_18620).
  L-Glutamate <=> Ammonia + 2-Oxoglutarate. L-Glutamate + NADP+ + H2O <=> 2-Oxoglutarate + Ammonia + NADPH + H+ (R00248, EC 1.4.1.13). Catalysed by glutamate synthase (NADPH) large chain: gltB (P5P86_08720).
  L-Glutamine + 2-Oxoglutarate => L-Glutamate. 2 L-Glutamate + NADP+ <=> L-Glutamine + 2-Oxoglutarate + NADPH + H+ (R00114, EC 1.4.1.13). Catalysed by glutamate synthase (NADPH) large chain: gltB.
  L-Glutamine => Ammonia + L-Glutamate. L-Glutamine + H2O <=> L-Glutamate + Ammonia (R00256, EC 3.5.1.2, 6.3.5.5). Catalysed by carbamoyl-phosphate synthase large subunit: carB (P5P86_10805); carbamoyl-phosphate synthase small subunit: carA (P5P86_10800); phosphoribosylformylglycinamidine synthase subunit PurQ / glutaminase: purQ (P5P86_00050).
  L-Glutamine => Carbamoyl phosphate. 2 ATP + L-Glutamine + HCO3- + H2O <=> 2 ADP + Orthophosphate + L-Glutamate + Carbamoyl phosphate (R00575, EC 6.3.5.5). Catalysed by carbamoyl-phosphate synthase large subunit: carB; carbamoyl-phosphate synthase small subunit: carA.
  L-Glutamine => D-Glucosamine 6-phosphate. L-Glutamine + D-Fructose 6-phosphate <=> L-Glutamate + D-Glucosamine 6-phosphate (R00768, EC 2.6.1.16). Catalysed by glutamine---fructose-6-phosphate transaminase (isomerizing): glmS (P5P86_05430).
  L-Glutamine => 5-Phosphoribosylamine. 5-Phosphoribosylamine + Diphosphate + L-Glutamate <=> L-Glutamine + 5-Phospho-alpha-D-ribose 1-diphosphate + H2O (R01072, EC 2.4.2.14). Catalysed by amidophosphoribosyltransferase: purF (P5P86_20035).
  L-Aspartate => Fumarate. L-Aspartate <=> Fumarate + Ammonia (R00490, EC 4.3.1.1). Catalysed by aspartate ammonia-lyase: P5P86_18630.
  L-Aspartate <=> L-Asparagine. ATP + L-Aspartate + L-Glutamine + H2O <=> AMP + Diphosphate + L-Asparagine + L-Glutamate (R00578, EC 6.3.5.4). Catalysed by asparagine synthase (glutamine-hydrolysing): asnB (P5P86_05680).
  N6-(1,2-Dicarboxyethyl)-AMP => Fumarate. N6-(1,2-Dicarboxyethyl)-AMP <=> Fumarate + AMP (R01083, EC 4.3.2.2). Catalysed by adenylosuccinate lyase: purB (P5P86_00105).
  L-Aspartate => N-(L-Arginino)succinate. ATP + L-Citrulline + L-Aspartate <=> AMP + Diphosphate + N-(L-Arginino)succinate (R01954, EC 6.3.4.5). Catalysed by argininosuccinate synthase: argG (P5P86_11085).
  N-(L-Arginino)succinate => Fumarate. N-(L-Arginino)succinate <=> Fumarate + L-Arginine (R01086, EC 4.3.2.1). Catalysed by argininosuccinate lyase: argH (P5P86_11090).
